# Bacterial chemotaxis - Vogesella sp. XCS3
KEGG pathway vox02030
Organism: Vogesella sp. XCS3 (Prokaryotes > Bacteria > Betaproteobacteria > Vogesella)
Genes are placed on KEGG's reference pathway by orthology. The organism may not use every step.
Only part of this genome's gene assignments is listed here.
Class: Cellular Processes > Cell motility

Chemotaxis is the process by which cells sense chemical gradients in their environment and then move towards more favorable conditions. In chemotaxis, events at the receptors control autophosphorylation of the CheA histidine kinase, and the phosphohistidine is the substrate for the response regulator CheY, which catalyzes the transfer of the phosphoryl group to a conserved aspartate. The resulting CheY-P can interact with the switch mechanism in the motor. This interaction causes a change in behavior, such as in direction or speed of rotation of flagella.

Interactions and regulation (reference wiring, genes placed by orthology)
  LCH97_07900 [cheA]/LCH97_07940 [cheA] activates LCH97_07875 [cheB] by phosphorylation.
  LCH97_07875 [cheB] activates and inhibits LCH97_08060 [mcp]/LCH97_16450 [mcp] by demethylation.
  LCH97_08060 [mcp]/LCH97_16450 [mcp] activates LCH97_07900 [cheA]/LCH97_07940 [cheA].
  cheD activates LCH97_08060 [mcp]/LCH97_16450 [mcp].
  The complex of fliN + fliM + fliG acts indirectly on the complex of motA + motD/motB.
  D-Ribose activates rbsB/LCH97_15240 [rbsB].
  Dipeptide activates LCH97_02535 [dppA].

Genes
  fliG (LCH97_00770): flagellar motor switch protein FliG [K02410]
  fliM (LCH97_00800): flagellar motor switch protein FliM [K02416]
  fliN (LCH97_00805): flagellar motor switch protein FliN [K02417]
  motA (LCH97_00850): flagellar motor stator protein MotA [K02556]
  motD (LCH97_01150): chemotaxis protein MotB [K02557]
  motB (LCH97_05075): chemotaxis protein MotB [K02557]
  LCH97_08060: methyl-accepting chemotaxis protein [K03406]
  LCH97_16450: methyl-accepting chemotaxis protein [K03406]
  LCH97_07900: chemotaxis protein CheW [K03407; EC 2.7.13.3]
  LCH97_07940: chemotaxis protein CheA [K03407; EC 2.7.13.3]
  cheD (LCH97_07870): chemoreceptor glutamine deamidase CheD [K03411; EC 3.5.1.44]
  LCH97_07875: chemotaxis response regulator protein-glutamate methylesterase [K03412; EC 3.1.1.61, 3.5.1.44]
  cheZ (LCH97_07935): chemotaxis protein CheZ [K03414]
  rbsB (LCH97_10495): ribose ABC transporter substrate-binding protein RbsB [K10439]
  LCH97_15240: substrate-binding domain-containing protein [K10439]
  LCH97_02535: ABC transporter substrate-binding protein [K12368]
